A KEGG organism pathway
Organism: Dietzia lutea (Prokaryotes > Bacteria > Actinomycetota > Dietzia)
Derived from the reference map by orthology, which does not show that the pathway is active here.

Reaction sequence 1:
1. 5-(2-Hydroxyethyl)-4-methylthiazole => 4-Methyl-5-(2-phosphooxyethyl)thiazole. ATP + 5-(2-Hydroxyethyl)-4-methylthiazole <=> ADP + 4-Methyl-5-(2-phosphooxyethyl)thiazole (R04448, EC 2.7.1.50). Catalysed by hydroxyethylthiazole kinase: A6035_15595.
2. New starting compound: 4-Amino-5-hydroxymethyl-2-methylpyrimidine => 4-Amino-2-methyl-5-(phosphooxymethyl)pyrimidine. ATP + 4-Amino-5-hydroxymethyl-2-methylpyrimidine <=> ADP + 4-Amino-2-methyl-5-(phosphooxymethyl)pyrimidine (R03471, EC 2.7.1.49). Catalysed by hydroxymethylpyrimidine/phosphomethylpyrimidine kinase: A6035_07055.
3. 4-Amino-2-methyl-5-(phosphooxymethyl)pyrimidine => 4-Amino-5-hydroxymethyl-2-methylpyrimidine diphosphate. ATP + 4-Amino-2-methyl-5-(phosphooxymethyl)pyrimidine <=> ADP + 4-Amino-5-hydroxymethyl-2-methylpyrimidine diphosphate (R04509, EC 2.7.4.7). Catalysed by hydroxymethylpyrimidine/phosphomethylpyrimidine kinase: A6035_07055.
4. 4-Amino-5-hydroxymethyl-2-methylpyrimidine diphosphate + 4-Methyl-5-(2-phosphooxyethyl)thiazole => Thiamin monophosphate. 4-Amino-5-hydroxymethyl-2-methylpyrimidine diphosphate + 4-Methyl-5-(2-phosphooxyethyl)thiazole <=> Diphosphate + Thiamin monophosphate (R03223, EC 2.5.1.3). Catalysed by thiamine-phosphate pyrophosphorylase: A6035_14065, A6035_15600.

Reaction sequence 2 (genes listed for only part of it):
1. Sulfur-carrier protein => Adenylyl-[sulfur-carrier protein]. Reaction R07459. No gene is listed for this step.
2. Adenylyl-[sulfur-carrier protein] => Thiocarboxy-[sulfur-carrier protein]. Reaction R07461. No gene is listed for this step.
3. New starting compound: Glycine => Iminoglycine. Glycine + Oxygen <=> Iminoglycine + Hydrogen peroxide (R07463, EC 1.4.3.19). Catalysed by glycine oxidase: A6035_14060.
4. 1-Deoxy-D-xylulose 5-phosphate + Iminoglycine + Thiocarboxy-[sulfur-carrier protein] => 2-[(2R,5Z)-2-Carboxy-4-methylthiazol-5(2H)-ylidene]ethyl phosphate. 1-Deoxy-D-xylulose 5-phosphate + Iminoglycine + Thiocarboxy-[sulfur-carrier protein] <=> 2-[(2R,5Z)-2-Carboxy-4-methylthiazol-5(2H)-ylidene]ethyl phosphate + Sulfur-carrier protein + 2 H2O (R10247, EC 2.8.1.10). Catalysed by thiazole synthase: thiG (A6035_13705).
5. 2-[(2R,5Z)-2-Carboxy-4-methylthiazol-5(2H)-ylidene]ethyl phosphate => 2-(2-Carboxy-4-methylthiazol-5-yl)ethyl phosphate. Reaction R09977. No gene is listed for this step.
6. New starting compound: Aminoimidazole ribotide => 4-Amino-2-methyl-5-(phosphooxymethyl)pyrimidine. Reaction R03472. No gene is listed for this step.
7. 4-Amino-2-methyl-5-(phosphooxymethyl)pyrimidine => 4-Amino-5-hydroxymethyl-2-methylpyrimidine diphosphate. Reaction R04509 (A6035_07055), as in step 3 of reaction sequence 1.
8. 4-Amino-5-hydroxymethyl-2-methylpyrimidine diphosphate + 2-(2-Carboxy-4-methylthiazol-5-yl)ethyl phosphate => Thiamin monophosphate. 4-Amino-5-hydroxymethyl-2-methylpyrimidine diphosphate + 2-(2-Carboxy-4-methylthiazol-5-yl)ethyl phosphate <=> Thiamin monophosphate + Diphosphate + CO2 (R10712, EC 2.5.1.3). Catalysed by thiamine-phosphate pyrophosphorylase: A6035_14065, A6035_15600.
9. Thiamin monophosphate => Thiamin diphosphate. ATP + Thiamin monophosphate <=> ADP + Thiamin diphosphate (R00617, EC 2.7.4.16). Catalysed by thiamine-monophosphate kinase: A6035_09040.

Further reactions:
* Thiamin monophosphate => Thiamine. Thiamin monophosphate + H2O <=> Thiamine + Orthophosphate (R02135, EC 3.1.3.100). Catalysed by ribosome biogenesis GTPase / thiamine phosphate phosphatase: A6035_04950.
* Thiamin diphosphate => Thiamin monophosphate. Thiamin diphosphate + H2O <=> Thiamin monophosphate + Orthophosphate (R00615, EC 3.6.1.-). Catalysed by ribosome biogenesis GTPase / thiamine phosphate phosphatase: A6035_04950.
* Thiamin diphosphate => Thiamin triphosphate. Thiamin diphosphate + ADP <=> Thiamin triphosphate + AMP (R11319, EC 2.7.4.3). Catalysed by adenylate kinase: A6035_11360.
* Thiamine => 4-Amino-5-hydroxymethyl-2-methylpyrimidine + 5-(2-Hydroxyethyl)-4-methylthiazole. Thiamine + H2O <=> 4-Amino-5-hydroxymethyl-2-methylpyrimidine + 5-(2-Hydroxyethyl)-4-methylthiazole + H+ (R02133, EC 3.5.99.2). Catalysed by thiaminase (transcriptional activator TenA): A6035_01335.
* 4-Amino-5-aminomethyl-2-methylpyrimidine => 4-Amino-5-hydroxymethyl-2-methylpyrimidine. 4-Amino-5-aminomethyl-2-methylpyrimidine + H2O <=> 4-Amino-5-hydroxymethyl-2-methylpyrimidine + Ammonia (R09993, EC 3.5.99.2). Catalysed by thiaminase (transcriptional activator TenA): A6035_01335.
* D-Glyceraldehyde 3-phosphate + Pyruvate => 1-Deoxy-D-xylulose 5-phosphate. Pyruvate + D-Glyceraldehyde 3-phosphate <=> 1-Deoxy-D-xylulose 5-phosphate + CO2 (R05636, EC 2.2.1.7). Catalysed by 1-deoxy-D-xylulose-5-phosphate synthase: A6035_08510.
* [Enzyme]-cysteine + L-Cysteine => [Enzyme]-S-sulfanylcysteine. [Enzyme]-cysteine + L-Cysteine <=> [Enzyme]-S-sulfanylcysteine + L-Alanine (R07460, EC 2.8.1.7). Catalysed by cysteine desulfurase: A6035_09275.

The pathway described above: Thiamine metabolism - Dietzia lutea
KEGG pathway dlu00730
Class: Metabolism > Metabolism of cofactors and vitamins

Modules complete in this genome:
* Thiamine salvage pathway, HMP/HET => TMP (M00899)
